EMBL GEMs Erythrobacter longus DSM 6997: Inorganic Ion Transport and Metabolism
Organism: Erythrobacter longus DSM 6997
19 reactions and 14 genes.
The model file names no subsystems; reactions are grouped by the subsystem or pathway that their identifiers have in BiGG, VMH, KEGG or MetaCyc, so a group may be only a fragment of its pathway.

1. Calcium / sodium antiporter (1:1)
   Calcium [cytosol] + Sodium [periplasm] ⇌ Sodium [cytosol] + Calcium [periplasm]
   Genes: WP_034959368.1

2. Chloride transport out via proton antiport (2:1) (periplasm)
   H+ [cytosol] + 2 Chloride [periplasm] → 2 Chloride [cytosol] + H+ [periplasm]

3. Cobalt transport in via permease (no H+)
   Co2+ [periplasm] → Co2+ [cytosol]

4. Iron (II) transport via ABC system (periplasm)
   ATP [cytosol] + H2O [cytosol] + Fe2+ [periplasm] → ADP [cytosol] + Fe2+ [cytosol] + H+ [cytosol] + Phosphate [cytosol]
   Genes: WP_034959862.1 or WP_081853459.1

5. Iron (III) transport via ABC system (periplasm to cytoplasm), EC 3.6.3.30
   ATP [cytosol] + H2O [cytosol] + Fe3+ [periplasm] → ADP [cytosol] + Fe3+ [cytosol] + H+ [cytosol] + Phosphate [cytosol]
   Genes: WP_034959648.1 and WP_034959649.1 and WP_081853335.1

6. Fe-enterobactin transport via ABC system (periplasm), EC 3.6.3.34
   ATP [cytosol] + H2O [cytosol] + Fe-enterobactin [periplasm] → ADP [cytosol] + Fe-enterobactin [cytosol] + H+ [cytosol] + Phosphate [cytosol]

7. Fe-enterobactin reduction (Fe(III)-unloading)
   2 Fe-enterobactin + Reduced FMN → 2 Enterochelin + 2 Fe2+ + FMN + 2 H+  (cytosol)

8. Enterochelin transport (secretion periplasm)
   Enterochelin [periplasm] + H+ [periplasm] → H+ [cytosol] + Enterochelin [extracellular space]
   Genes: WP_034960578.1

9. Molybdate transport via ABC system (periplasm), EC 3.6.3.29
   ATP [cytosol] + H2O [cytosol] + Molybdate [periplasm] → ADP [cytosol] + H+ [cytosol] + Molybdate [cytosol] + Phosphate [cytosol]

10. Sodium proton antiporter (H:NA is 2) (periplasm)
   Sodium [cytosol] + 2 H+ [periplasm] → 2 H+ [cytosol] + Sodium [periplasm]
   Genes: WP_051699270.1

11. Sodium transport out via proton antiport (cytoplasm to periplasm)
   Sodium [cytosol] + H+ [periplasm] → H+ [cytosol] + Sodium [periplasm]
   Genes: WP_034959115.1 or WP_034960676.1

12. Ammonia reversible transport (periplasm)
   Ammonium [periplasm] ⇌ Ammonium [cytosol]
   Genes: none (spontaneous)

13. Nickle (Ni+2) transport out via proton antiport (periplasm)
   Nickel [cytosol] + H+ [periplasm] → H+ [cytosol] + Nickel [periplasm]

14. Sulfate transport via ABC system (periplasm), EC 3.6.3.25
   ATP [cytosol] + H2O [cytosol] + Sulfate [periplasm] → ADP [cytosol] + H+ [cytosol] + Phosphate [cytosol] + Sulfate [cytosol]

15. Zinc transport in via permease (no H+)
   Zinc [periplasm] → Zinc [cytosol]

16. Potassium transport in via proton symport (periplasm)
   H+ [periplasm] + Potassium [periplasm] → H+ [cytosol] + Potassium [cytosol]
   Genes: WP_034957368.1

17. Potassium transport out via proton antiport (periplasm)
   Potassium [cytosol] + H+ [periplasm] → H+ [cytosol] + Potassium [periplasm]
   Genes: WP_034957326.1 or WP_034959115.1

18. Nitrite transport in via proton symport, reversible (periplasm)
   H+ [periplasm] + Nitrite [periplasm] ⇌ H+ [cytosol] + Nitrite [cytosol]
   Genes: WP_081853438.1

19. Nitrate transport in via nitrite antiport (periplasm)
   Nitrite [cytosol] + Nitrate [periplasm] → Nitrate [cytosol] + Nitrite [periplasm]
   Genes: WP_034960250.1

Genes: WP_034959368.1, WP_034959862.1, WP_081853459.1, WP_034959648.1, WP_034959649.1, WP_081853335.1, WP_034960578.1, WP_034957368.1, WP_034957326.1, WP_034959115.1, WP_051699270.1, WP_034960676.1, WP_081853438.1, WP_034960250.1